EMBL GEMs Alkalibacillus haloalkaliphilus C5: Aromatic Compound degradation
Organism: Alkalibacillus haloalkaliphilus C5
3 reactions and 2 genes.
The model file names no subsystems; reactions are grouped by the subsystem or pathway that their identifiers have in BiGG, VMH, KEGG or MetaCyc, so a group may be only a fragment of its pathway.

1. Benzyl alcohol dehydrogenase, EC 1.1.1.90
   NAD+ + Benzyl alcohol <-> H+ + NADH + Benzaldehyde  (cytosol)
   Genes: WP_017185626.1

2. Benzaldehyde dehydrogenase, EC 1.2.1.29
   H2O + NAD+ + Benzaldehyde -> 2 H+ + NADH + Benzoate  (cytosol)
   Genes: WP_017186858.1

3. VNDH 2, EC 1.2.1.64
   H2O + NAD+ + 4-Hydroxybenzaldehyde -> 4-Hydroxybenzoate + 2 H+ + NADH  (cytosol)
   Genes: WP_017186858.1